Organism: Thiolapillus brandeum Hiromi 1, genome GCF_000828615.1 (Gammaproteobacteria); 21 of 27 orthologous groups of one pathway present.

- FimT, Type IV pilus assembly protein FimT or FimU (COG4970): TBH_RS02480 (WP_223212081.1, 160 aa), TBH_RS12045 (WP_041068662.1, 175 aa), TBH_RS12050 (WP_082030819.1, 180 aa)
- GspC, Type II secretion system/type IV pili GspC/PulC/PilP protein, contains PDZ domain (COG3031): TBH_RS02510 (WP_041065100.1, 203 aa)
- GspD, Type II/type III secretion systems/type IV pilus secretin GspD/PulD/PilQ/YscC/InvG/EscC/HrcC,GspD/ SctC family (COG1450): TBH_RS00165 (WP_041064096.1, 273 aa), TBH_RS02515 (WP_052469801.1, 765 aa)
- GspE, Type II secretion system/type IV pilus assembly ATPase GspE/PulE/PilB (COG2804): TBH_RS02465 (WP_041065081.1, 576 aa), TBH_RS02980 (WP_041065306.1, 571 aa)
- GspF, Type II secretion system/type IV pilus membrane platform protein GspF/PulF/PilC (COG1459): TBH_RS02470 (WP_041065083.1, 402 aa), TBH_RS02975 (WP_041065303.1, 415 aa)
- GspL, Type II secretion system/type IV pilus alignment protein GspL/PulL/PilM (COG4972): TBH_RS00850 (WP_197541180.1, 357 aa), TBH_RS15040 (WP_052469800.1, 449 aa)
- GspM, Type II secretion system/type IV pilus alignment protein GspM/PulM/PilN (COG3166): TBH_RS00855 (WP_041064400.1, 188 aa)
- GspO, Type II secretion system/type IV prepilin peptidase GspO/PulO/PilD (COG1989): TBH_RS02970 (WP_041065300.1, 290 aa)
- GspO, Type II secretion system/type IV prepilin peptidase GspO/PulO/PilD (COG2165): TBH_RS02475 (WP_041065086.1, 132 aa), TBH_RS02485 (WP_041065092.1, 124 aa), TBH_RS02490 (WP_041065094.1, 233 aa)
- ComE, Type II secretion system/DNA uptake membrane channel ComE/HofQ (COG4796): TBH_RS00870 (WP_052469756.1, 703 aa)
- PilO, Type II secretion system/type IV pilus alignment protein PilO (COG3167): TBH_RS00860 (WP_041064403.1, 194 aa)
- FimV, Type IV pilus assembly protein FimV (COG3170): TBH_RS03670 (WP_041065575.1, 377 aa), TBH_RS06610 (WP_172649470.1, 904 aa)
- PilA, Type IV pilus major pilin PilA (COG4969): TBH_RS15485 (WP_052470241.1, 717 aa)
- PilE, Type IV pilus minor pilin/pseudopilin PilE (COG4968): TBH_RS03035 (WP_041065330.1, 137 aa), TBH_RS12075 (WP_172649511.1, 151 aa)
- PilF, Type IV pilus assembly pilotin PilF, contains TPR repeats (COG3063): TBH_RS00775 (WP_041064359.1, 645 aa), TBH_RS01485 (WP_172649440.1, 531 aa), TBH_RS03765 (WP_041065602.1, 416 aa), TBH_RS05875 (WP_041066504.1, 869 aa), TBH_RS09830 (WP_041068010.1, 257 aa), TBH_RS11835 (WP_041068580.1, 211 aa), TBH_RS15235 (WP_052470003.1, 601 aa)
- PilJ, PilJ domain of type IV pilus chemoreceptor PilJ (COG6004): TBH_RS06350 (WP_041070435.1, 257 aa), TBH_RS12575 (WP_082030751.1, 261 aa), TBH_RS13340 (WP_223212061.1, 680 aa), TBH_RS14585 (WP_052470235.1, 268 aa), TBH_RS14590 (WP_052470236.1, 267 aa)
- PilT, Type IV pilus retraction ATPase PilT/PilU (COG2805): TBH_RS13420 (WP_041069233.1, 345 aa)
- PilV, Type IV pilus minor pilin/pseudopilin PilV (COG4967): TBH_RS15360 (WP_172649510.1, 194 aa)
- PilW, Type IV pilus minor pilin/pseudopilin PilW (COG4966): TBH_RS12060 (WP_041068665.1, 279 aa)
- PilX, Type IV pilus assembly protein PilX (COG4726): TBH_RS15365 (WP_052470153.1, 161 aa)
- PilY1, Type IV pilus tip-associated adhesin PilY1 (COG3419): TBH_RS12070 (WP_041068668.1, 1048 aa)
Not found in this genome: EpsS (COG6003), GspN (COG6001), GspS (COG6002), PulJ (COG4795), PilX2 (COG6006), PilY2 (COG6005)

Pathway or system: Type II secretion/Type IV pili.
